# Phosphotransferase system (PTS) - Sphingopyxis indica
KEGG pathway sina02060
Organism: Sphingopyxis indica (Prokaryotes > Bacteria > Alphaproteobacteria > Sphingopyxis)
Projected from a reference pathway through KEGG orthologs, so not all of it need apply to this organism.
Only part of this genome's gene assignments is listed here.
Class: Environmental Information Processing > Membrane transport

## Interactions and regulation (reference wiring, genes placed by orthology)
  D-Mannose is linked to KNJ79_17070 [manXa] (relation type not given).
  KNJ79_17070 [manXa] is linked to D-Mannose 6-phosphate (relation type not given).
  N-Acetyl-D-glucosamine is linked to nagE (relation type not given).
  nagE is linked to N-Acetyl-D-glucosamine 6-phosphate (relation type not given).

## Genes
  KNJ79_17070: PTS sugar transporter subunit IIA [K02793; EC 2.7.1.191]
  nagE (KNJ79_13660): N-acetylglucosamine-specific PTS transporter subunit IIBC [K02804; EC 2.7.1.193]
  ptsP (KNJ79_15550): phosphoenolpyruvate--protein phosphotransferase [K08484; EC 2.7.3.9]
  ptsP (KNJ79_13655): phosphoenolpyruvate--protein phosphotransferase [K23993; EC 2.7.3.9, 2.7.1.202]
